Organism: Lotus japonicus
Source: MapMan bin assignment (MapMan store resource 543)

Genes assigned to this bin (6):
lotjagi4g1v0340500, lotjagi3g1v0317700, lotjagi3g1v0233100, lotjagi3g1v0339600, lotjagi2g1v0002500, lotjagi3g1v0055200

MapMan bin: Solute transport > carrier-mediated transport > MFS superfamily > OCT family > organic cation transporter (OCT)
Identifier: 24.2.2.3.2
Parent bin: Solute transport > carrier-mediated transport > MFS superfamily > OCT family
